# OR11A1
Organism: Homo sapiens
Evidence: text mining, prediction, high-throughput screens or automatic expansion of pathway diagrams; not curated as such by hand
Identifier: Q9GZK7
Protein name: Olfactory receptor 11A1

Text-mined or predicted regulation:
Transcription factors without a cited paper, each regulates transcription of OR11A1: CTCF, EGR1 [PAZAR, DoRothEA confidence D]

Intercellular roles and location: cell surface, extracellular, plasma membrane, plasma membrane transmembrane, receptor, transmembrane